Lysine biosynthesis in Chryseolinea soli KIS68-18

Genome GCF_003589925.1 (Bacteroidota); 11 of 12 orthologous groups present.

- MetL1, Aspartate kinase (COG0527; EC 2.7.2.4): D4L85_RS11595 (WP_119754463.1, 440 aa), D4L85_RS14715 (WP_119755008.1, 416 aa), D4L85_RS27195 (WP_119757263.1, 815 aa)
- Asd, Aspartate-semialdehyde dehydrogenase (COG0136; EC 1.2.1.11): D4L85_RS08080 (WP_119758699.1, 330 aa)
- DapA, 4-hydroxy-tetrahydrodipicolinate synthase (COG0329; EC 4.3.3.7): D4L85_RS26610 (WP_119757157.1, 291 aa), D4L85_RS29580 (WP_119757735.1, 357 aa), D4L85_RS30370 (WP_119759006.1, 310 aa)
- DapB, 4-hydroxy-tetrahydrodipicolinate reductase (COG0289; EC 1.17.1.8): D4L85_RS25325 (WP_119756926.1, 235 aa)
- DapD, Tetrahydrodipicolinate N-succinyltransferase (COG2171; EC 2.3.1.117): D4L85_RS24990 (WP_119756871.1, 270 aa)
- AbgB, N-acetyldiaminopimelate deacetylase (COG1473; EC 3.5.1.47): D4L85_RS08045 (WP_119758697.1, 480 aa), D4L85_RS08720 (WP_119753959.1, 440 aa), D4L85_RS09935 (WP_119754171.1, 396 aa), D4L85_RS11090 (WP_119754365.1, 473 aa), D4L85_RS29585 (WP_119757736.1, 394 aa)
- DapF, Diaminopimelate epimerase (COG0253; EC 5.1.1.7): D4L85_RS09970 (WP_119754177.1, 257 aa)
- LysA, Diaminopimelate decarboxylase (COG0019; EC 4.1.1.20): D4L85_RS07745 (WP_119753791.1, 410 aa)
- ARO8, 2-aminoadipate aminotransferase (COG1167; EC 2.6.1.39): D4L85_RS02710 (WP_119752876.1, 498 aa), D4L85_RS05615 (WP_119753393.1, 478 aa), D4L85_RS30990 (WP_119757996.1, 490 aa)
- LysX, LysW-2-aminoadipate ligase (COG0189; EC 6.3.2.43): D4L85_RS02410 (WP_119752821.1, 480 aa), D4L85_RS04550 (WP_119753201.1, 302 aa), D4L85_RS18525 (WP_119755698.1, 302 aa)
- Saccharopine reductase, EC 1.5.1.10 (COG1748): D4L85_RS02500 (WP_119752839.1, 374 aa), D4L85_RS14815 (WP_119755023.1, 442 aa), D4L85_RS18685 (WP_119755727.1, 470 aa)
Not found in this genome: Lys2b (COG3320)
